MapMan bin: RNA biosynthesis > DNA-dependent RNA polymerase (Pol) complexes > Pol IV catalytic components > subunit 1
Species: Elaeis guineensis
Database: MapMan bin assignment (PLAZA 5.0)
Identifier: 15.1.4.1
Parent bin: RNA biosynthesis > DNA-dependent RNA polymerase (Pol) complexes > Pol IV catalytic components

Genes assigned to this bin (1):
- p5.00_sc00016_p0097
